MapMan bin: Phytohormone action > salicylic acid > perception and signal transduction > receptor protein (NPR1)
Species: Aquilegia oxysepala
Database: MapMan bin assignment (PLAZA 5.0)
Identifier: 11.8.2.2
Parent bin: Phytohormone action > salicylic acid > perception and signal transduction

Genes assigned to this bin (2):
- Aqoxy7G04025
- Aqoxy1G03906
